Butirosin and neomycin biosynthesis in Oryza sativa subsp. japonica
Subsystem of Path2Models BMID000000142467, a genome-scale metabolic model of Oryza sativa subsp. japonica. It holds 1 reaction and 9 genes.
The model assigns no subsystems; reactions are grouped by the KEGG pathway of their KEGG reaction, so a group may be only a fragment of its pathway. Arrows are two-way because the pipeline did not curate directions.

1. ATP:D-glucose 6-phosphotransferase, EC 2.7.1.1, 2.7.1.2
   H(+) + beta-D-glucose 6-phosphate(2-) + ADP <=> ATP + D-glucopyranose  (intracellular)
   Genes: Os01t0190400_01 or Os01t0722700_01 or Os01t0742500_01 or Os01t0940100_01 or Os05t0187100_01 or Os05t0375100_00 or Os05t0522500_01 or Os05t0532600_01 or Os07t0446800_00